# Benzoate degradation - Gordonia insulae
KEGG pathway gom00362
Organism: Gordonia insulae (Prokaryotes > Bacteria > Actinomycetota > Gordonia)
The steps and any description are KEGG's general ones. This genome's genes are matched to them by orthology.
Class: Metabolism > Xenobiotics biodegradation and metabolism

Benzoate degradation, cyclohexanecarboxylic acid =>pimeloyl-CoA (module M00540, partly present):
1. Cyclohexane-1-carboxylate => Cyclohexane-1-carbonyl-CoA. Cyclohexane-1-carboxylate + CoA + ATP <=> Cyclohexane-1-carbonyl-CoA + AMP + Diphosphate (R05620, EC 6.2.1.-). Catalysed by cyclohexanecarboxylate-CoA ligase: fadK_1 (D7316_02000).
2. Cyclohexane-1-carbonyl-CoA => Cyclohex-1-ene-1-carbonyl-CoA. Reaction R05619. No gene is listed for this step.
3. Cyclohex-1-ene-1-carbonyl-CoA => 2-Hydroxycyclohexane-1-carbonyl-CoA. Reaction R05600. No gene is listed for this step.
4. 2-Hydroxycyclohexane-1-carbonyl-CoA => 2-Oxocyclohexane-1-carbonyl-CoA. 2-Hydroxycyclohexane-1-carbonyl-CoA + NAD+ <=> 2-Oxocyclohexane-1-carbonyl-CoA + NADH + H+ (R05582, EC 1.1.1.-). Catalysed by 2-hydroxycyclohexanecarboxyl-CoA dehydrogenase: fabG_2 (D7316_01714), fabG_4 (D7316_02175), phaB (D7316_02350), fabG_6 (D7316_02423), fabG_11 (D7316_02549), xecD_2 (D7316_03192), fabG2_2 (D7316_03201), fabG_13 (D7316_03221).
5. 2-Oxocyclohexane-1-carbonyl-CoA => Pimeloyl-CoA. 2-Oxocyclohexane-1-carbonyl-CoA + H2O <=> Pimeloyl-CoA (R05592, EC 3.1.2.-). Catalysed by 2-ketocyclohexanecarboxyl-CoA hydrolase: menB_2 (D7316_03208).

Catechol ortho-cleavage, catechol => 3-oxoadipate (module M00568, partly present):
1. Catechol => cis,cis-Muconate. Catechol + Oxygen <=> cis,cis-Muconate (R00817, EC 1.13.11.1). Catalysed by catechol 1,2-dioxygenase: clcA_1 (D7316_01914).
2. cis,cis-Muconate <=> (S)-5-Oxo-2,5-dihydrofuran-2-acetate. Reaction R06989. No gene is listed for this step.
3. (S)-5-Oxo-2,5-dihydrofuran-2-acetate <=> 2-Oxo-2,3-dihydrofuran-5-acetate (R06990, EC 5.3.3.4). Catalysed by muconolactone D-isomerase: catC (D7316_01915).
4. 2-Oxo-2,3-dihydrofuran-5-acetate => 3-Oxoadipate. 2-Oxo-2,3-dihydrofuran-5-acetate + H2O <=> 3-Oxoadipate (R02991, EC 3.1.1.24). Catalysed by 3-oxoadipate enol-lactonase: catD_1 (D7316_01926), D7316_03043, catD_3 (D7316_03600).

Further reactions:
Benzoyl-CoA => Cyclohexa-1,5-diene-1-carbonyl-CoA. Benzoyl-CoA + Reduced ferredoxin + 2 ATP + 2 H2O <=> Cyclohexa-1,5-diene-1-carbonyl-CoA + Oxidized ferredoxin + 2 Orthophosphate + 2 ADP (R02451, EC 1.3.7.8). Catalysed by benzoyl-CoA reductase subunit B: hadB_1 (D7316_03196), hadB_2 (D7316_03204).
Cyclohexane-1-carboxylate => trans-4-Hydroxycyclohexanecarboxylate. Cyclohexane-1-carboxylate + 2 Reduced ferredoxin + Oxygen + 2 H+ <=> trans-4-Hydroxycyclohexanecarboxylate + 2 Oxidized ferredoxin + H2O (R13327, EC 1.14.15.40). Catalysed by 3-phenylpropionate/trans-cinnamate dioxygenase ferredoxin reductase component: andAa (D7316_03163), thcD_2 (D7316_03239), thcD_3 (D7316_03417), thcD_4 (D7316_05153); ferredoxin, 2Fe-2S: thcC_1 (D7316_03237), thcC_2 (D7316_03416).
Catechol => 2-Hydroxymuconate semialdehyde. Catechol + Oxygen <=> 2-Hydroxymuconate semialdehyde (R00816, EC 1.13.11.2). Catalysed by catechol 2,3-dioxygenase: bphC_1 (D7316_02827).
2-Hydroxy-2,4-pentadienoate => 4-Hydroxy-2-oxopentanoate. 2-Hydroxy-2,4-pentadienoate + H2O <=> 4-Hydroxy-2-oxopentanoate (R02601, EC 4.2.1.80). Catalysed by 2-keto-4-pentenoate hydratase: mhpD (D7316_02539), tesE (D7316_02563).
4-Hydroxy-2-oxopentanoate => Acetaldehyde + Pyruvate. Acetaldehyde + Pyruvate <=> 4-Hydroxy-2-oxopentanoate (R00750, EC 4.1.3.39). Catalysed by 4-hydroxy 2-oxovalerate aldolase: mhpE (D7316_02537), D7316_02561.
Acetaldehyde <=> Acetyl-CoA. Acetaldehyde + CoA + NAD+ <=> Acetyl-CoA + NADH + H+ (R00228, EC 1.2.1.10). Catalysed by acetaldehyde dehydrogenase: mhpF_1 (D7316_02538), mhpF_2 (D7316_02562).
2-Hydroxymuconate <=> gamma-Oxalocrotonate (R03966, EC 5.3.2.6). Catalysed by 4-oxalocrotonate tautomerase: dmpI (D7316_00338).
3-Oxoadipyl-CoA => Succinyl-CoA + Acetyl-CoA. Succinyl-CoA + Acetyl-CoA <=> CoA + 3-Oxoadipyl-CoA (R00829, EC 2.3.1.16). Catalysed by acetyl-CoA acyltransferase: paaJ_1 (D7316_02062), fadA_1 (D7316_02097), paaJ_2 (D7316_02288), paaJ_3 (D7316_02373), fadA_4 (D7316_02486), fadA_5 (D7316_02520), fadA_7 (D7316_03111), fadA5_1 (D7316_03223), fadA_8 (D7316_03580), fadA5_2 (D7316_04489), fadA5_3 (D7316_04512).
3,4-Dihydroxybenzoate => 3-Carboxy-cis,cis-muconate. 3,4-Dihydroxybenzoate + Oxygen <=> 3-Carboxy-cis,cis-muconate (R01631, EC 1.13.11.3). Catalysed by protocatechuate 3,4-dioxygenase, alpha subunit: pcaG (D7316_03127); protocatechuate 3,4-dioxygenase, beta subunit: pcaH (D7316_03128).
3-Carboxy-cis,cis-muconate => 2-Carboxy-2,5-dihydro-5-oxofuran-2-acetate. 2-Carboxy-2,5-dihydro-5-oxofuran-2-acetate <=> 3-Carboxy-cis,cis-muconate (R03307, EC 5.5.1.2). Catalysed by 3-carboxy-cis,cis-muconate cycloisomerase: pcaB (D7316_03126).
2-Carboxy-2,5-dihydro-5-oxofuran-2-acetate <=> 2-Oxo-2,3-dihydrofuran-5-acetate. 2-Carboxy-2,5-dihydro-5-oxofuran-2-acetate <=> 2-Oxo-2,3-dihydrofuran-5-acetate + CO2 (R03470, EC 4.1.1.44). Catalysed by 4-carboxymuconolactone decarboxylase: D7316_02340, D7316_02384, D7316_02548, D7316_03125, D7316_04865.
4-Hydroxybenzoate <=> 3,4-Dihydroxybenzoate. 4-Hydroxybenzoate + Oxygen + NADPH + H+ <=> 3,4-Dihydroxybenzoate + NADP+ + H2O (R01298, EC 1.14.13.2). Catalysed by p-hydroxybenzoate 3-monooxygenase: pobA (D7316_02312), praI (D7316_03129).
Pimeloyl-CoA => 6-Carboxyhex-2-enoyl-CoA. Pimeloyl-CoA + NAD+ <=> 6-Carboxyhex-2-enoyl-CoA + NADH + H+ (R05311, EC 1.3.1.62). Catalysed by pimeloyl-CoA dehydrogenase large subunit: D7316_02784; pimeloyl-CoA dehydrogenase small subunit: pigA (D7316_05327).
3-Hydroxypimeloyl-CoA => 3-Oxopimeloyl-CoA. 3-Hydroxypimeloyl-CoA + NAD+ <=> 3-Oxopimeloyl-CoA + NADH + H+ (R05305, EC 1.1.1.35). Catalysed by 3-hydroxyacyl-CoA dehydrogenase / enoyl-CoA hydratase / 3-hydroxybutyryl-CoA epimerase: fadJ (D7316_02987).
3-Oxopimeloyl-CoA => Glutaryl-CoA. 3-Oxopimeloyl-CoA + CoA <=> Glutaryl-CoA + Acetyl-CoA (R05586, EC 2.3.1.16). Catalysed by acetyl-CoA acyltransferase: paaJ_1, fadA_1, paaJ_2, paaJ_3, fadA_4, fadA_5, fadA_7, fadA5_1, fadA_8, fadA5_2, fadA5_3.
Glutaryl-CoA => Crotonoyl-CoA. Glutaryl-CoA + Electron-transferring flavoprotein <=> Crotonoyl-CoA + Reduced electron-transferring flavoprotein + CO2 (R02488, EC 1.3.8.6). Catalysed by glutaryl-CoA dehydrogenase: acdA_2 (D7316_02177), mmgC_15 (D7316_04550).
Crotonoyl-CoA => (S)-3-Hydroxybutanoyl-CoA. (S)-3-Hydroxybutanoyl-CoA <=> Crotonoyl-CoA + H2O (R03026, EC 4.2.1.17). Catalysed by enoyl-CoA hydratase: D7316_02049, echA8_2 (D7316_02607), D7316_05417; 3-hydroxyacyl-CoA dehydrogenase / enoyl-CoA hydratase / 3-hydroxybutyryl-CoA epimerase: fadJ.
(S)-3-Hydroxybutanoyl-CoA => Acetoacetyl-CoA. (S)-3-Hydroxybutanoyl-CoA + NADP+ <=> Acetoacetyl-CoA + NADPH + H+ (R01976, EC 1.1.1.157). Catalysed by 3-hydroxybutyryl-CoA dehydrogenase: fadB2_1 (D7316_01113), hbd_1 (D7316_02620), fadB2_2 (D7316_02728), hbd_2 (D7316_04417).
Acetoacetyl-CoA => Acetyl-CoA. 2 Acetyl-CoA <=> CoA + Acetoacetyl-CoA (R00238, EC 2.3.1.16, 2.3.1.9). Catalysed by acetyl-CoA C-acetyltransferase: fadA5_2, fadA5_3, D7316_00460, pcaF (D7316_01617), bktB (D7316_01927), D7316_02053, fadA_2 (D7316_02117), thlA_1 (D7316_02280), fadA_3 (D7316_02345), thlA_2 (D7316_02399), fadI_3 (D7316_02929), fadA_6 (D7316_02988), D7316_04308, D7316_04516, caiD_13 (D7316_05331); acetyl-CoA acyltransferase: paaJ_1, fadA_1, paaJ_2, paaJ_3, fadA_4, fadA_5, fadA_7, fadA5_1, fadA_8, fadA5_2, fadA5_3.
4-Methoxybenzoate => 4-Hydroxybenzoate. 4-Methoxybenzoate + Reduced acceptor + Oxygen <=> 4-Hydroxybenzoate + Formaldehyde + Acceptor + H2O (R01306, EC 1.14.99.15). Catalysed by 4-methoxybenzoate monooxygenase (O-demethylating): D7316_02823.
3-Sulfocatechol => 2-Hydroxymuconate. 3-Sulfocatechol + Oxygen + H2O <=> 2-Hydroxymuconate + Sulfite (R07795, EC 1.13.11.2). Catalysed by catechol 2,3-dioxygenase: bphC_1.
Benzoate => (1R,6S)-1,6-Dihydroxycyclohexa-2,4-diene-1-carboxylate. Benzoate + NADH + H+ + Oxygen <=> (1R,6S)-1,6-Dihydroxycyclohexa-2,4-diene-1-carboxylate + NAD+ (R05621, EC 1.14.12.10). Catalysed by benzoate/toluate 1,2-dioxygenase subunit alpha: cbdA_1 (D7316_01918); benzoate/toluate 1,2-dioxygenase subunit beta: cbdB_1 (D7316_01919); benzoate/toluate 1,2-dioxygenase reductase component: benC (D7316_01920).
Benzoate => (1R,6S)-1,6-Dihydroxycyclohexa-2,4-diene-1-carboxylate. Benzoate + NADPH + H+ + Oxygen <=> (1R,6S)-1,6-Dihydroxycyclohexa-2,4-diene-1-carboxylate + NADP+ (R05622, EC 1.14.12.10). Catalysed by benzoate/toluate 1,2-dioxygenase subunit alpha: cbdA_1; benzoate/toluate 1,2-dioxygenase subunit beta: cbdB_1; benzoate/toluate 1,2-dioxygenase reductase component: benC.
